Organism: Desulfuromonas thiophila. Proteins placed by automatic annotation (unreviewed entries).

Sub-pathway: alpha-ribazole from 5,6-dimethylbenzimidazole
Step 1 of 2: nicotinate-nucleotide--dimethylbenzimidazole phosphoribosyltransferase (EC 2.4.2.21). Genes: cobT (SAMN05661003_12611, A0A1G7F2E7)
  5,6-dimethylbenzimidazole + nicotinate beta-D-ribonucleotide = alpha-ribazole 5'-phosphate + nicotinate + H(+) [RHEA:11196]

Pathway: alpha-ribazole biosynthesis (nucleoside biosynthesis) in Desulfuromonas thiophila.
